Pathway: Quorum sensing - Nanohaloarchaea archaeon SG9
KEGG pathway nac02024
Organism: Nanohaloarchaea archaeon SG9 (Prokaryotes > Archaea > Methanobacteriota > unclassified Nanohaloarchaea)
Derived from the reference map by orthology, which does not show that the pathway is active here.
Class: Cellular Processes > Cellular community - prokaryotes

Quorum sensing (QS) is a regulatory system that allows bacteria to share information about cell density and adjust gene expression accordingly. All QS bacteria produce and release chemical signal molecules called autoinducers (AIs) that increase in concentration as a function of cell density. The most commonly studied AIs belong to one of the following three categories: acylated homoserine lactones, also referred to as AI-1, used by Gram-negative bacteria; peptide signals, used by Gram-positive bacteria; and AI-2, used by both Gram-negative and Gram-positive bacteria. QS can be divided into at least 4 steps: production of AIs by the bacterial cell; release of AIs, either actively or passively, into the surrounding environment; recognition of AIs by specific receptors; and leading to changes in gene regulation once they exceed a threshold concentration. The processes controlled by QS include virulence, competence, conjugation, antibiotic production, motility, sporulation, and biofilm formation.

Genes:
  AQV86_03100: hypothetical protein [K20276]
  AQV86_00285: hypothetical protein [K03076]
  AQV86_04205: hypothetical protein [K03110]
  AQV86_04175: hypothetical protein [K03106; EC 3.6.5.4]
